One subsystem of AGORA2 Eubacterium ramulus ERR1022349, a genome-scale metabolic model of Eubacterium ramulus ERR1022349, version 2.01: 11 reactions and 15 genes.

reaction | equation | compartment | EC | gene rule | PMID
Citrate Lyase | Citrate => Acetate + Oxaloacetate | cytosol | 4.1.3.6 | ERR1022349.contigs.RAST.CDS.1139 | -
Oxaloacetate synthase, reversible | Citrate + CoA + H+ <=> Acetyl-CoA + H2O + Oxaloacetate | cytosol | 2.3.3.1, 2.3.3.3, 4.1.3.7 | ERR1022349.contigs.RAST.CDS.894 | -
phosphoenolpyruvate carboxykinase | ATP + Oxaloacetate <=> ADP + CO2 + Phosphoenolpyruvate | cytosol | 4.1.1.49 | ERR1022349.contigs.RAST.CDS.269 | -
2-oxoglutarate synthase (irreversible) | CO2 + Reduced ferredoxin + Succinyl-CoA => 2-Oxoglutarate + CoA + Oxidized ferredoxin + H+ | cytosol | - | ERR1022349.contigs.RAST.CDS.2184 or ERR1022349.contigs.RAST.CDS.2186 or ERR1022349.contigs.RAST.CDS.2185 or ERR1022349.contigs.RAST.CDS.2183 | -
succinate dehyrdogenase | FADH2 + Ubiquinone-8 <=> FAD + Ubiquinol-8 | cytosol | 1.3.99.1 | ERR1022349.contigs.RAST.CDS.1430 and ERR1022349.contigs.RAST.CDS.1431 | -
fumarate reductase | Fumarate + Menaquinol 8 => Menaquinone 8 + Succinate | cytosol | 1.3.99.1 | ERR1022349.contigs.RAST.CDS.1430 or unknown genes and (ERR1022349.contigs.RAST.CDS.281 or ERR1022349.contigs.RAST.CDS.871 or ERR1022349.contigs.RAST.CDS.697 or ERR1022349.contigs.RAST.CDS.872) and unknown gene) or (ERR1022349.contigs.RAST.CDS.1431 and ERR1022349.contigs.RAST.CDS.1430) | -
succinate dehydrogenase | FAD + Succinate <=> FADH2 + Fumarate | cytosol | 1.3.5.2 | (ERR1022349.contigs.RAST.CDS.1431 and ERR1022349.contigs.RAST.CDS.1430 and unknown gene) or (ERR1022349.contigs.RAST.CDS.697 or ERR1022349.contigs.RAST.CDS.871 or ERR1022349.contigs.RAST.CDS.281 or ERR1022349.contigs.RAST.CDS.872) | -
fumarate reductase | 2-Demethylmenaquinol 8 + Fumarate => 2-Demethylmenaquinone 8 + Succinate | cytosol | 1.3.99.1 | ERR1022349.contigs.RAST.CDS.1430 or unknown genes and (ERR1022349.contigs.RAST.CDS.697 or ERR1022349.contigs.RAST.CDS.871 or ERR1022349.contigs.RAST.CDS.281 or ERR1022349.contigs.RAST.CDS.872) and unknown genes or (ERR1022349.contigs.RAST.CDS.1430 and ERR1022349.contigs.RAST.CDS.1431) | -
succinate dehydrogenase (irreversible) | Ubiquinone-8 + Succinate => Fumarate + Ubiquinol-8 | cytosol | 1.3.5.2 | ERR1022349.contigs.RAST.CDS.1430 or unknown genes and (ERR1022349.contigs.RAST.CDS.281 or ERR1022349.contigs.RAST.CDS.697 or ERR1022349.contigs.RAST.CDS.871 or ERR1022349.contigs.RAST.CDS.872)) or (ERR1022349.contigs.RAST.CDS.1430 and ERR1022349.contigs.RAST.CDS.1431) | -
fumarate reductase | Fumarate + Ubiquinol-8 => Ubiquinone-8 + Succinate | cytosol | 1.3.99.1 | - | -
Fumarase | Fumarate + H2O <=> L-malate | cytosol | 4.2.1.2 | ERR1022349.contigs.RAST.CDS.2650 or ERR1022349.contigs.RAST.CDS.2651 | -

Genes: ERR1022349.contigs.RAST.CDS.1139, ERR1022349.contigs.RAST.CDS.1430, ERR1022349.contigs.RAST.CDS.281, ERR1022349.contigs.RAST.CDS.871, ERR1022349.contigs.RAST.CDS.697, ERR1022349.contigs.RAST.CDS.872, ERR1022349.contigs.RAST.CDS.1431, ERR1022349.contigs.RAST.CDS.2650, ERR1022349.contigs.RAST.CDS.2651, ERR1022349.contigs.RAST.CDS.894, ERR1022349.contigs.RAST.CDS.2184, ERR1022349.contigs.RAST.CDS.2186, ERR1022349.contigs.RAST.CDS.2185, ERR1022349.contigs.RAST.CDS.2183, ERR1022349.contigs.RAST.CDS.269

Subsystem: Citric acid cycle